Alanine, aspartate and glutamate metabolism - Haemaphysalis longicornis (longhorned tick)
KEGG pathway hlg00250
Organism: Haemaphysalis longicornis (longhorned tick) (Eukaryotes > Animals > other Arthropods > Chelicerates)
Projected from a reference pathway through KEGG orthologs, so not all of it need apply to this organism.
Only part of this genome's gene assignments is listed here.
Class: Metabolism > Amino acid metabolism

Reactions
L-Glutamine => Ammonia + L-Glutamate. L-Glutamine + H2O <=> L-Glutamate + Ammonia (R00256, EC 6.3.5.5). Catalysed by carbamoyl-phosphate synthase / aspartate carbamoyltransferase / dihydroorotase: R (144159318).
L-Glutamine => Carbamoyl phosphate. 2 ATP + L-Glutamine + HCO3- + H2O <=> 2 ADP + Orthophosphate + L-Glutamate + Carbamoyl phosphate (R00575, EC 6.3.5.5). Catalysed by carbamoyl-phosphate synthase / aspartate carbamoyltransferase / dihydroorotase: R.
L-Aspartate => N-Carbamoyl-L-aspartate. Carbamoyl phosphate + L-Aspartate <=> Orthophosphate + N-Carbamoyl-L-aspartate (R01397, EC 2.1.3.2). Catalysed by carbamoyl-phosphate synthase / aspartate carbamoyltransferase / dihydroorotase: R.
